Organism: Mucor lusitanicus CBS 277.49. Proteins placed by automatic annotation (unreviewed entries).

Sub-pathway: dehydro-D-arabinono-1,4-lactone from D-arabinose
Step 2 of 2: D-arabinono-1,4-lactone oxidase (EC 1.1.3.37). Genes: MUCCIDRAFT_155837 (A0A168MQ79)
  D-arabinono-1,4-lactone + O2 = dehydro-D-arabinono-1,4-lactone + H2O2 + H(+) [RHEA:23756]

Pathway: D-erythroascorbate biosynthesis (cofactor biosynthesis) in Mucor lusitanicus CBS 277.49.
